iIN800 (YeastsModels): Exchange reactions
Organism: Saccharomyces cerevisiae S288C
263 reactions.

- biomass [cytosol] → biomass [extracellular space]. Growth, no gene assigned.
Boundary reactions, extracellular space, closed by default: 4,4-dimethylzymosterol_C29H48O; acetaldehyde_C2H4O; acetate_C2H4O2; adenosine_C10H13N5O4; adenine_C5H5N5; 2-oxoglutarate_C5H6O5; 5-aminolevulinate_C5H9NO3; L-alanine_C3H7NO2; methylglucoside_C7H14O6; 8-amino-7-oxononanoate_C9H17NO3; D-arabinose_C5H10O5; L-arginine_C6H14N4O2; L-asparagine_C4H8N2O3; L-aspartate_C4H7NO4; allantoin_C4H6N4O3; allantoate_C4H8N4O4; biomass; biotin_C10H16N2O3S; decanoic acid_C10H20O2; lauric acid_C12H24O2; myristic acid_C14H28O2; tetradecanoyl-9-ene acid; palmitic acid_C16H32O2; hexadecanoyl-9-ene acid; stearic acid_C18H36O2; octadecanoyl-9-ene acid; C24 acid; C26 acid; carnitinium_C7H15NO3; choline_C5H14NO; citrate_C6H8O7; CO2_CO2; L-cysteine_C3H7NO2S; cytidine_C9H13N3O5; cytosine_C4H5N3O; 7,8-diaminononanoate_C9H20N2O2; deoxyadenosine_C10H13N5O3; deoxycytidine_C9H13N3O4; deoxyguanosine_C10H13N5O4; deoxyinosine_C10H12N4O4; dipeptide_C4H6N2O3R2; dTTP_C10H17N2O14P3; thymidine_C10H14N2O5; deoxyuridine_C9H12N2O5; episterol_C28H46O; ergosta-5,7,22,24(28)-tetraen-3beta-ol_C28H42O; 5alpha-ergosta-7,22-dien-3beta-ol_C28H46O; ergosterol_C28H44O; fecosterol_C28H46O; formate_CH2O2; D-fructose_C6H12O6; beta-D-fucose_C6H12O5; fumarate_C4H4O4; D-glucosamine 6-phosphate_C6H14NO8P; gamma-aminobutyrate_C4H9NO2; D-galactose_C6H12O6; glycolaldehyde_C2H4O2; glucosamine_C6H13NO5; L-glutamine_C5H10N2O3; L-glucitol_C6H14O6; L-glutamate_C5H9NO4; glycerol_C3H8O3; glycine_C2H5NO2; guanine_C5H5N5O; glycerophosphatidylcholine; glycerophosphatidyl-D-myo-inositol; guanosine_C10H13N5O5; H(+)_p+1; L-histidine_C6H9N3O2; hypoxanthine_C5H4N4O; L-isoleucine_C6H13NO2; inosine_C10H12N4O5; potassium_K.H; (R)-lactate_C3H6O3; lanosterol_C30H50O; L-leucine_C6H13NO2; L-lysine_C6H14N2O2; malate_C4H6O5; alpha-D-mannose_C6H12O6; melibiose_C12H22O11; L-methionine_C5H11NO2S; myo-inositol_C6H12O6; maltose_C12H22O11; S-methyl-L-methionine_C6H13NO2S; D-mannitol_C6H14O6; methane_CH4; N-acetyl-D-glucosamine_C8H15NO6; sodium_Na.H; nicotinamide mononucleotide_C11H15N2O8P; oxidized glutathione_C20H32N6O12S2; oligopeptide_C2H4NO2R(C2H2NOR)n; L-ornithine_C5H12N2O2; adenosine 3',5'-bisphosphate_C10H15N5O10P2; peptide_C2H4NO2R(C2H2NOR)n; L-phenylalanine_C9H11NO2; pimelic acid_C7H12O4; (R)-pantothenate_C9H17NO5; L-proline_C5H9NO2; putrescine_C4H12N2; pyruvate_C3H4O3; riboflavin_C17H20N4O6; D-ribose_C5H10O5; D-rhamnose_C6H12O5; S-adenosyl-L-methionine_C15H22N6O5S; L-serine_C3H7NO3; sorbose_C6H12O6; spermidine_C7H19N3; spermine_C10H26N4; succinate_C4H6O4; sucrose_C12H22O11; thiamin_C12H17N4OS; L-threonine_C4H9NO3; thymine_C5H6N2O2; alpha,alpha-trehalose_C12H22O11; L-tryptophan_C11H12N2O2; L-tyrosine_C9H11NO3; uracil_C4H4N2O2; urea_CH4N2O; uridine_C9H12N2O6; L-valine_C5H11NO2; pyridoxine_C8H11NO3; xanthine_C5H4N4O2; xanthosine_C10H12N4O6; D-xylose_C5H10O5; zymosterol_C27H44O.
Boundary reactions, extracellular space, enters the system: ethanol_C2H6O; alpha-D-glucose_C6H12O6; NH3_H3N; oxygen_O; phosphate_H3O4P; sulfate_H2O4S.
Boundary reactions, extracellular space, leaves the system: 4,4-dimethylzymosterol_C29H48O; acetaldehyde_C2H4O; acetate_C2H4O2; adenosine_C10H13N5O4; adenine_C5H5N5; 2-oxoglutarate_C5H6O5; 5-aminolevulinate_C5H9NO3; L-alanine_C3H7NO2; methylglucoside_C7H14O6; 8-amino-7-oxononanoate_C9H17NO3; D-arabinose_C5H10O5; L-arginine_C6H14N4O2; L-asparagine_C4H8N2O3; L-aspartate_C4H7NO4; allantoin_C4H6N4O3; allantoate_C4H8N4O4; biomass; biotin_C10H16N2O3S; decanoic acid_C10H20O2; lauric acid_C12H24O2; myristic acid_C14H28O2; tetradecanoyl-9-ene acid; palmitic acid_C16H32O2; hexadecanoyl-9-ene acid; stearic acid_C18H36O2; octadecanoyl-9-ene acid; C24 acid; C26 acid; carnitinium_C7H15NO3; choline_C5H14NO; citrate_C6H8O7; CO2_CO2; L-cysteine_C3H7NO2S; cytidine_C9H13N3O5; cytosine_C4H5N3O; 7,8-diaminononanoate_C9H20N2O2; deoxyadenosine_C10H13N5O3; deoxycytidine_C9H13N3O4; deoxyguanosine_C10H13N5O4; deoxyinosine_C10H12N4O4; dipeptide_C4H6N2O3R2; dTTP_C10H17N2O14P3; thymidine_C10H14N2O5; deoxyuridine_C9H12N2O5; episterol_C28H46O; ergosta-5,7,22,24(28)-tetraen-3beta-ol_C28H42O; 5alpha-ergosta-7,22-dien-3beta-ol_C28H46O; ergosterol_C28H44O; ethanol_C2H6O; fecosterol_C28H46O; formate_CH2O2; D-fructose_C6H12O6; beta-D-fucose_C6H12O5; fumarate_C4H4O4; D-glucosamine 6-phosphate_C6H14NO8P; gamma-aminobutyrate_C4H9NO2; D-galactose_C6H12O6; glycolaldehyde_C2H4O2; glucosamine_C6H13NO5; alpha-D-glucose_C6H12O6; L-glutamine_C5H10N2O3; L-glucitol_C6H14O6; L-glutamate_C5H9NO4; glycerol_C3H8O3; glycine_C2H5NO2; guanine_C5H5N5O; glycerophosphatidylcholine; glycerophosphatidyl-D-myo-inositol; guanosine_C10H13N5O5; H(+)_p+1; L-histidine_C6H9N3O2; hypoxanthine_C5H4N4O; L-isoleucine_C6H13NO2; inosine_C10H12N4O5; potassium_K.H; (R)-lactate_C3H6O3; lanosterol_C30H50O; L-leucine_C6H13NO2; L-lysine_C6H14N2O2; malate_C4H6O5; alpha-D-mannose_C6H12O6; melibiose_C12H22O11; L-methionine_C5H11NO2S; myo-inositol_C6H12O6; maltose_C12H22O11; S-methyl-L-methionine_C6H13NO2S; D-mannitol_C6H14O6; methane_CH4; N-acetyl-D-glucosamine_C8H15NO6; sodium_Na.H; NH3_H3N; nicotinamide mononucleotide_C11H15N2O8P; oxygen_O; oxidized glutathione_C20H32N6O12S2; oligopeptide_C2H4NO2R(C2H2NOR)n; L-ornithine_C5H12N2O2; adenosine 3',5'-bisphosphate_C10H15N5O10P2; peptide_C2H4NO2R(C2H2NOR)n; L-phenylalanine_C9H11NO2; pimelic acid_C7H12O4; phosphate_H3O4P; (R)-pantothenate_C9H17NO5; L-proline_C5H9NO2; putrescine_C4H12N2; pyruvate_C3H4O3; riboflavin_C17H20N4O6; D-ribose_C5H10O5; D-rhamnose_C6H12O5; S-adenosyl-L-methionine_C15H22N6O5S; L-serine_C3H7NO3; sulfate_H2O4S; sorbose_C6H12O6; spermidine_C7H19N3; spermine_C10H26N4; succinate_C4H6O4; sucrose_C12H22O11; thiamin_C12H17N4OS; L-threonine_C4H9NO3; thymine_C5H6N2O2; alpha,alpha-trehalose_C12H22O11; L-tryptophan_C11H12N2O2; L-tyrosine_C9H11NO3; uracil_C4H4N2O2; urea_CH4N2O; uridine_C9H12N2O6; L-valine_C5H11NO2; pyridoxine_C8H11NO3; xanthine_C5H4N4O2; xanthosine_C10H12N4O6; D-xylose_C5H10O5; zymosterol_C27H44O.